Glycine biosynthesis in Segatella oris C735

Class: Amino-acid biosynthesis. Proteins placed by automatic annotation (unreviewed entries).

Sub-pathway: glycine from L-serine
Step 1 of 1: glycine hydroxymethyltransferase (EC 2.1.2.1). Genes: glyA (HMPREF0665_00202, D7N979)
  (6R)-5,10-methylene-5,6,7,8-tetrahydrofolate + glycine + H2O = (6S)-5,6,7,8-tetrahydrofolate + L-serine [RHEA:15481]
